MapMan bin: Protein translocation > endoplasmic reticulum > co-translational insertion system > SRP (signal recognition particle) complex > component SRP72
Species: Oropetium thomaeum
Database: MapMan bin assignment (PLAZA 5.0)
Identifier: 23.3.1.1.2
Parent bin: Protein translocation > endoplasmic reticulum > co-translational insertion system > SRP (signal recognition particle) complex

Genes assigned to this bin (1):
- Ot_Chr3_g13041
